Amino sugar and nucleotide sugar metabolism - Streptococcus porcinus
KEGG pathway spoc00520
Organism: Streptococcus porcinus (Prokaryotes > Bacteria > Bacilli > Streptococcus)
The steps and any description are KEGG's general ones. This genome's genes are matched to them by orthology.
Class: Metabolism > Glycan biosynthesis and metabolism

UDP-MurNAc biosynthesis, Fru-6P => UDP-MurNAc (module M00995, complete in this genome)
(1) D-Fructose 6-phosphate => D-Glucosamine 6-phosphate. L-Glutamine + D-Fructose 6-phosphate <=> L-Glutamate + D-Glucosamine 6-phosphate (R00768, EC 2.6.1.16). Catalysed by glutamine---fructose-6-phosphate transaminase (isomerizing): glmS (NCTC10925_00863).
(2) D-Glucosamine 6-phosphate <=> alpha-D-Glucosamine 1-phosphate. alpha-D-Glucosamine 1-phosphate <=> D-Glucosamine 6-phosphate (R02060, EC 5.4.2.10). Catalysed by phosphoglucosamine mutase: glmM (NCTC10925_00780).
(3) alpha-D-Glucosamine 1-phosphate => N-Acetyl-alpha-D-glucosamine 1-phosphate. Acetyl-CoA + alpha-D-Glucosamine 1-phosphate <=> CoA + N-Acetyl-alpha-D-glucosamine 1-phosphate (R05332, EC 2.3.1.157). Catalysed by bifunctional UDP-N-acetylglucosamine pyrophosphorylase / glucosamine-1-phosphate N-acetyltransferase: gcaD (NCTC10925_01379).
(4) N-Acetyl-alpha-D-glucosamine 1-phosphate => UDP-N-acetyl-alpha-D-glucosamine. UTP + N-Acetyl-alpha-D-glucosamine 1-phosphate <=> Diphosphate + UDP-N-acetyl-alpha-D-glucosamine (R00416, EC 2.7.7.23). Catalysed by bifunctional UDP-N-acetylglucosamine pyrophosphorylase / glucosamine-1-phosphate N-acetyltransferase: gcaD.
(5) UDP-N-acetyl-alpha-D-glucosamine => UDP-N-acetyl-3-(1-carboxyvinyl)-D-glucosamine. Phosphoenolpyruvate + UDP-N-acetyl-alpha-D-glucosamine <=> UDP-N-acetyl-3-(1-carboxyvinyl)-D-glucosamine + Orthophosphate (R00660, EC 2.5.1.7). Catalysed by UDP-N-acetylglucosamine 1-carboxyvinyltransferase: murZ (NCTC10925_00617), murA1 (NCTC10925_01148).
(6) UDP-N-acetyl-3-(1-carboxyvinyl)-D-glucosamine => UDP-N-acetylmuramate. UDP-N-acetylmuramate + NAD+ <=> UDP-N-acetyl-3-(1-carboxyvinyl)-D-glucosamine + NADH + H+ (R03191, EC 1.3.1.98). Catalysed by UDP-N-acetylmuramate dehydrogenase: murB (NCTC10925_01021). Alternatively: UDP-N-acetylmuramate + NADP+ <=> UDP-N-acetyl-3-(1-carboxyvinyl)-D-glucosamine + NADPH + H+ (R03192, EC 1.3.1.98). Catalysed by UDP-N-acetylmuramate dehydrogenase: murB.

UDP-Glc biosynthesis, Glc => UDP-Glc (module M00549, complete in this genome)
(1) alpha-D-Glucose => alpha-D-Glucose 6-phosphate. ATP + alpha-D-Glucose <=> ADP + alpha-D-Glucose 6-phosphate (R01786, EC 2.7.1.2). Catalysed by glucokinase: glkA (NCTC10925_00532).
(2) alpha-D-Glucose 6-phosphate <=> D-Glucose 1-phosphate. D-Glucose 1-phosphate <=> alpha-D-Glucose 6-phosphate (R00959, EC 5.4.2.2). Catalysed by phosphoglucomutase: pgmA (NCTC10925_00916).
(3) D-Glucose 1-phosphate <=> UDP-glucose. UTP + D-Glucose 1-phosphate <=> Diphosphate + UDP-glucose (R00289, EC 2.7.7.9). Catalysed by UTP--glucose-1-phosphate uridylyltransferase: hasC (NCTC10925_01797).

UDP-Gal biosynthesis, Gal => UDP-Gal (module M00554, complete in this genome)
(1) alpha-D-Galactose => alpha-D-Galactose 1-phosphate. ATP + alpha-D-Galactose <=> ADP + alpha-D-Galactose 1-phosphate (R01092, EC 2.7.1.6). Catalysed by galactokinase: galK (NCTC10925_00314).
(2) alpha-D-Galactose 1-phosphate <=> UDP-alpha-D-galactose. UDP-glucose + alpha-D-Galactose 1-phosphate <=> D-Glucose 1-phosphate + UDP-alpha-D-galactose (R00955, EC 2.7.7.12). Catalysed by UDPglucose--hexose-1-phosphate uridylyltransferase: galT (NCTC10925_00315).

Further reactions
UDP-glucose => UDP-glucuronate. UDP-glucose + H2O + 2 NAD+ <=> UDP-glucuronate + 2 NADH + 2 H+ (R00286, EC 1.1.1.22). Catalysed by UDPglucose 6-dehydrogenase: hasB (NCTC10925_01037).
D-Fructose 6-phosphate <=> D-Mannose 6-phosphate. D-Mannose 6-phosphate <=> D-Fructose 6-phosphate (R00772, EC 5.3.1.8). Catalysed by mannose-6-phosphate isomerase: pmi (NCTC10925_01651).
UDP-glucose <=> UDP-alpha-D-galactose (R00291, EC 5.1.3.2). Catalysed by UDP-glucose 4-epimerase: galE (NCTC10925_00316).
D-Glucosamine 6-phosphate => D-Fructose 6-phosphate. D-Glucosamine 6-phosphate + H2O <=> D-Fructose 6-phosphate + Ammonia (R00765, EC 3.5.99.6). Catalysed by glucosamine-6-phosphate deaminase: nagB (NCTC10925_00591).
UDP-N-acetyl-alpha-D-glucosamine <=> UDP-N-acetyl-D-mannosamine (R00420, EC 5.1.3.14). Catalysed by UDP-N-acetylglucosamine 2-epimerase (non-hydrolysing): mnaA (NCTC10925_00833).
N-Acetyl-D-mannosamine 6-phosphate <=> N-Acetyl-D-glucosamine 6-phosphate. N-Acetyl-D-glucosamine 6-phosphate <=> N-Acetyl-D-mannosamine 6-phosphate (R02087, EC 5.1.3.9). Catalysed by N-acylglucosamine-6-phosphate 2-epimerase: nanE (NCTC10925_01777).
N-Acetyl-D-glucosamine 6-phosphate => D-Glucosamine 6-phosphate. N-Acetyl-D-glucosamine 6-phosphate + H2O <=> D-Glucosamine 6-phosphate + Acetate (R02059, EC 3.5.1.25). Catalysed by N-acetylglucosamine-6-phosphate deacetylase: nagA (NCTC10925_01565).
Chitobiose => N-Acetyl-D-glucosamine. Chitobiose + H2O <=> 2 N-Acetyl-D-glucosamine (R00022, EC 3.2.1.52). Catalysed by beta-N-acetylhexosaminidase: nag3 (NCTC10925_00627).
alpha-D-Glucose 6-phosphate <=> beta-D-Fructose 6-phosphate (R02740, EC 5.3.1.9). Catalysed by glucose-6-phosphate isomerase: pgi (NCTC10925_01806).
alpha-D-Glucose 6-phosphate <=> D-Fructose 6-phosphate (R13199, EC 5.3.1.9). Catalysed by glucose-6-phosphate isomerase: pgi.
D-Glucose 1-phosphate <=> ADP-glucose. ATP + D-Glucose 1-phosphate <=> Diphosphate + ADP-glucose (R00948, EC 2.7.7.27). Catalysed by glucose-1-phosphate adenylyltransferase: glgC_2 (NCTC10925_01160), glgC_3 (NCTC10925_01161).
D-Glucose 1-phosphate => dTDP-glucose. dTTP + D-Glucose 1-phosphate <=> Diphosphate + dTDP-glucose (R02328, EC 2.7.7.24). Catalysed by glucose-1-phosphate thymidylyltransferase: rmlA (NCTC10925_00749).
D-Mannose => D-Mannose 6-phosphate. Protein N(pi)-phospho-L-histidine + D-Mannose <=> Protein histidine + D-Mannose 6-phosphate (R02630, EC 2.7.1.191). Catalysed by mannose PTS system EIIA component: manX_1 (NCTC10925_01204); mannose PTS system EIIAB component: manX_2 (NCTC10925_01599); mannose PTS system EIIC component: manY (NCTC10925_01206), manM (NCTC10925_01600); mannose PTS system EIID component: manZ (NCTC10925_01205), manD (NCTC10925_01601).
D-Fructose => D-Fructose 6-phosphate. ATP + D-Fructose <=> ADP + D-Fructose 6-phosphate (R00760, EC 2.7.1.4). Catalysed by fructokinase: scrK1 (NCTC10925_01652).

Modules complete in this genome
UDP-Glc biosynthesis, Glc => UDP-Glc (M00549)
UDP-Gal biosynthesis, Gal => UDP-Gal (M00554)
UDP-GlcNAc biosynthesis, prokaryotes, Fru-6P => UDP-GlcNAc (M00909)
UDP-MurNAc biosynthesis, Fru-6P => UDP-MurNAc (M00995)
